Transport, Outer Membrane Porin in Acinetobacter bouvetii DSM 14964 CIP 107468
Subsystem of EMBL GEMs Acinetobacter bouvetii DSM 14964 CIP 107468, a genome-scale metabolic model of Acinetobacter bouvetii DSM 14964 CIP 107468. It holds 166 reactions and 9 genes.
The model file names no subsystems; reactions are grouped by the subsystem or pathway that their identifiers have in BiGG, VMH, KEGG or MetaCyc, so a group may be only a fragment of its pathway.

1. (R)-Propane-1,2-diol transport via diffusion (extracellular to periplasm)
   (R)-Propane-1,2-diol [extracellular space] ⇌ (R)-Propane-1,2-diol [periplasm]
   Genes: WP_005009326.1

2. (S)-Propane-1,2-diol transport via diffusion (extracellular to periplasm)
   (S)-Propane-1,2-diol [extracellular space] ⇌ (S)-Propane-1,2-diol [periplasm]
   Genes: WP_005009326.1

3. Dihydroxyphenylacetaldehyde transport via diffusion (extracellular to periplasm)
   3,4-Dihydroxyphenylacetaldehyde [extracellular space] ⇌ 3,4-Dihydroxyphenylacetaldehyde [periplasm]
   Genes: WP_005009326.1

4. 3 hydroxyphenylacetic acid transport via diffusion extracellular to periplasm
   3 Hydroxyphenylacetic acid [extracellular space] ⇌ 3 Hydroxyphenylacetic acid [periplasm]
   Genes: WP_005009326.1

5. 4-hydroxyphenylacetaldehyde transport via diffusion (extracellular to periplasm)
   4-Hydroxyphenylacetaldehyde [extracellular space] ⇌ 4-Hydroxyphenylacetaldehyde [periplasm]
   Genes: WP_005009326.1

6. 5-Dehydro-D-gluconate transport via diffusion (extracellular to periplasm)
   5-Dehydro-D-gluconate [extracellular space] ⇌ 5-Dehydro-D-gluconate [periplasm]
   Genes: WP_005009326.1

7. 4-aminobutyrate transport via diffusion (extracellular to periplasm)
   4-Aminobutanoate [extracellular space] ⇌ 4-Aminobutanoate [periplasm]
   Genes: WP_005009326.1

8. Acetaldehyde transport via diffusion (extracellular to periplasm)
   Acetaldehyde [extracellular space] ⇌ Acetaldehyde [periplasm]
   Genes: WP_005009326.1

9. O-Acetyl-L-serine transport via diffusion (extracellular to periplasm)
   O-Acetyl-L-serine [extracellular space] ⇌ O-Acetyl-L-serine [periplasm]
   Genes: WP_005009326.1

10. Acetate transport via diffusion (extracellular to periplasm)
   Acetate [extracellular space] ⇌ Acetate [periplasm]
   Genes: WP_005008668.1 or WP_005009326.1 or WP_005010677.1

11. Adenine transport via diffusion (extracellular to periplasm)
   Adenine [extracellular space] ⇌ Adenine [periplasm]
   Genes: WP_005009326.1

12. Agmatine transport via diffusion (extracellular to periplasm)
   Agmatine [extracellular space] ⇌ Agmatine [periplasm]
   Genes: WP_005009326.1

13. Alpha-ketoglutarate transport via diffusion (extracellular to periplasm)
   2-Oxoglutarate [extracellular space] ⇌ 2-Oxoglutarate [periplasm]
   Genes: WP_005009326.1

14. D-alanyl-D-alanine (DalaDala) transport via diffusion (extracellular to periplasm)
   D-Alanyl-D-alanine [extracellular space] ⇌ D-Alanyl-D-alanine [periplasm]
   Genes: WP_005009326.1

15. L-alanine transport via diffusion (extracellular to periplasm)
   L-Alanine [extracellular space] ⇌ L-Alanine [periplasm]
   Genes: WP_005009326.1

16. AMP transport via diffusion (extracellular to periplasm)
   AMP [extracellular space] ⇌ AMP [periplasm]
   Genes: WP_005009326.1

17. GlcNAc-anhMurNAc transport via diffusion (extracellular to periplasm)
   N-Acetyl-D-glucosamine(anhydrous)N-Acetylmuramic acid [extracellular space] ⇌ N-Acetyl-D-glucosamine(anhydrous)N-Acetylmuramic acid [periplasm]
   Genes: WP_005009326.1

18. L-arabinose transport via diffusion (extracellular to periplasm)
   L-Arabinose [extracellular space] ⇌ L-Arabinose [periplasm]
   Genes: WP_005009326.1

19. L-arginine transport via diffusion (extracellular to periplasm)
   L-Arginine [extracellular space] ⇌ L-Arginine [periplasm]
   Genes: WP_005009326.1 or WP_005013442.1

20. L-asparagine transport via diffusion (extracellular to periplasm)
   L-Asparagine [extracellular space] ⇌ L-Asparagine [periplasm]
   Genes: WP_005009326.1

21. Arsenite transport via diffusion (extracellular to periplasm)
   Arsenite [extracellular space] ⇌ Arsenite [periplasm]
   Genes: WP_005009326.1

22. L-aspartate transport via diffusion (extracellular to periplasm)
   L-Aspartate [extracellular space] ⇌ L-Aspartate [periplasm]
   Genes: WP_005009326.1

23. Beta-alanine transport via diffusion (extracellular to periplasm)
   Beta-Alanine [extracellular space] ⇌ Beta-Alanine [periplasm]
   Genes: WP_005009326.1

24. Butanesulfonate transport via diffusion (extracellular to periplasm)
   Butanesulfonate [extracellular space] ⇌ Butanesulfonate [periplasm]
   Genes: WP_005008668.1 or WP_005009326.1 or WP_005010677.1

25. Butyrate transport via diffusion (extracellular to periplasm)
   Butyrate (n-C4:0) [extracellular space] ⇌ Butyrate (n-C4:0) [periplasm]
   Genes: WP_005008668.1 or WP_005009326.1 or WP_005010677.1

26. Calcium (Ca+2) transport via diffusion (extracellular to periplasm), EC 3.6.3.8
   Calcium [extracellular space] ⇌ Calcium [periplasm]
   Genes: WP_005008668.1 or WP_005009326.1 or WP_005010677.1

27. Cadmium (Cd+2) transport via diffusion (extracellular to periplasm)
   Cadmium [extracellular space] ⇌ Cadmium [periplasm]
   Genes: WP_005008668.1 or WP_005009326.1 or WP_005010677.1

28. Choline transport via diffusion (extracellular to periplasm)
   Choline [extracellular space] ⇌ Choline [periplasm]
   Genes: WP_005009326.1

29. Chitobiose transport via diffusion (extracellular to periplasm)
   N,N'-diacetylchitobiose [extracellular space] ⇌ N,N'-diacetylchitobiose [periplasm]
   Genes: WP_005009326.1

30. Citrate transport via diffusion (extracellular to periplasm)
   Citrate [extracellular space] ⇌ Citrate [periplasm]
   Genes: WP_005007154.1 or WP_005009326.1

31. Chloride (Cl-1) transport via diffusion (extracellular to periplasm)
   Chloride [extracellular space] ⇌ Chloride [periplasm]
   Genes: WP_005008668.1 or WP_005009326.1 or WP_005010677.1

32. Chloramphenicol transport via diffusion (extracellular to periplasm)
   Chloramphenicol [extracellular space] ⇌ Chloramphenicol [periplasm]
   Genes: WP_005009326.1

33. CO2 transport via diffusion (extracellular to periplasm)
   CO2 [extracellular space] ⇌ CO2 [periplasm]
   Genes: WP_005008668.1 or WP_005009326.1 or WP_005010677.1

34. Cobalt (Co+2) transport via diffusion (extracellular to periplasm)
   Co2+ [extracellular space] ⇌ Co2+ [periplasm]
   Genes: WP_005008668.1 or WP_005009326.1 or WP_005010677.1

35. L-carnitine transport via diffusion (extracellular to periplasm)
   L-Carnitine [extracellular space] ⇌ L-Carnitine [periplasm]
   Genes: WP_005009326.1

36. Copper (Cu+2) transport via diffusion (extracellular to periplasm)
   Cu2+ [extracellular space] ⇌ Cu2+ [periplasm]
   Genes: WP_005008668.1 or WP_005009326.1 or WP_005010677.1

37. Copper (Cu+1) transport via diffusion (extracellular to periplasm)
   Cu+ [extracellular space] ⇌ Cu+ [periplasm]
   Genes: WP_005008668.1 or WP_005009326.1 or WP_005010677.1

38. L-cysteine transport via diffusion (extracellular to periplasm)
   L-Cysteine [extracellular space] ⇌ L-Cysteine [periplasm]
   Genes: WP_005009326.1

39. Cytidine transport via diffusion (extracellular to periplasm)
   Cytidine [extracellular space] ⇌ Cytidine [periplasm]
   Genes: WP_005009326.1

40. D-Alanine transport via diffusion (extracellular to periplasm)
   D-Alanine [extracellular space] ⇌ D-Alanine [periplasm]
   Genes: WP_005009326.1

41. D-arabinose transport via diffusion (extracellular to periplasm)
   D Arabinose [extracellular space] ⇌ D Arabinose [periplasm]
   Genes: WP_005009326.1

42. Decanoate transport via diffusion (extracellular to periplasm)
   Decanoate (n-C10:0) [extracellular space] ⇌ Decanoate (n-C10:0) [periplasm]
   Genes: WP_005009326.1

43. D-lactate transport via diffusion (extracellular to periplasm)
   D-Lactate [extracellular space] ⇌ D-Lactate [periplasm]
   Genes: WP_005009326.1

44. Dimethyl sulfoxide transport via diffusion (extracellular to periplasm)
   Dimethyl sulfoxide [extracellular space] ⇌ Dimethyl sulfoxide [periplasm]
   Genes: WP_005009326.1

45. Dimethyl sulfide transport via diffusion (extracellular to periplasm)
   Dimethyl sulfide [extracellular space] ⇌ Dimethyl sulfide [periplasm]
   Genes: WP_005009326.1

46. Dopamine transport via diffusion (extracellular to periplasm)
   Dopamine [extracellular space] ⇌ Dopamine [periplasm]
   Genes: WP_005009326.1

47. Doxorubicin transport via diffusion (extracellular to periplasm)
   Doxorubicin [extracellular space] ⇌ Doxorubicin [periplasm]
   Genes: WP_005009326.1

48. D-serine transport via diffusion (extracellular to periplasm)
   D-Serine [extracellular space] ⇌ D-Serine [periplasm]
   Genes: WP_005009326.1

49. Ethanesulfonate transport via diffusion (extracellular to periplasm)
   Ethanesulfonate [extracellular space] ⇌ Ethanesulfonate [periplasm]
   Genes: WP_005008668.1 or WP_005009326.1 or WP_005010677.1

50. Ethanol transport via diffusion (extracellular to periplasm)
   Ethanol [extracellular space] ⇌ Ethanol [periplasm]
   Genes: WP_005008668.1 or WP_005009326.1 or WP_005010677.1

51. Formaldehyde transport via diffusion (extracellular to periplasm)
   Formaldehyde [extracellular space] ⇌ Formaldehyde [periplasm]
   Genes: WP_005009326.1

52. Iron (II) transport via diffusion (extracellular to periplasm)
   Fe2+ [extracellular space] ⇌ Fe2+ [periplasm]
   Genes: WP_005008668.1 or WP_005009326.1 or WP_005010677.1

53. Iron (III) transport via diffusion (extracellular to periplasm)
   Fe3+ [extracellular space] ⇌ Fe3+ [periplasm]
   Genes: WP_005008668.1 or WP_005009326.1 or WP_005010677.1

54. Formamide transport via diffusion extracellular to periplasm
   Formamide [extracellular space] ⇌ Formamide [periplasm]
   Genes: WP_005009326.1

55. Formate transport via diffusion (extracellular to periplasm)
   Formate [extracellular space] ⇌ Formate [periplasm]
   Genes: WP_005008668.1 or WP_005009326.1 or WP_005010677.1

56. D-fructose transport via diffusion (extracellular to periplasm)
   D-Fructose [extracellular space] ⇌ D-Fructose [periplasm]
   Genes: WP_005009326.1

57. Fumarate transport via diffusion (extracellular to periplasm)
   Fumarate [extracellular space] ⇌ Fumarate [periplasm]
   Genes: WP_005009326.1

58. Fusidic acid transport via diffusion (extracellular to periplasm)
   Fusidic acid [extracellular space] ⇌ Fusidic acid [periplasm]
   Genes: WP_005009326.1

59. Glycero-3-phosphocholine transport via diffusion (extracellular to periplasm)
   Sn-Glycero-3-phosphocholine [extracellular space] ⇌ Sn-Glycero-3-phosphocholine [periplasm]
   Genes: WP_005009326.1

60. Glycero-3-phosphoethanolamine transport via diffusion (extracellular to periplasm)
   Sn-Glycero-3-phosphoethanolamine [extracellular space] ⇌ Sn-Glycero-3-phosphoethanolamine [periplasm]
   Genes: WP_005009326.1

61. Glycerophoglycerol transport via diffusion (extracellular to periplasm)
   Glycerophosphoglycerol [extracellular space] ⇌ Glycerophosphoglycerol [periplasm]
   Genes: WP_005009326.1

62. Glycero-3-phospho-1-inositol transport via diffusion (extracellular to periplasm)
   Sn-Glycero-3-phospho-1-inositol [extracellular space] ⇌ Sn-Glycero-3-phospho-1-inositol [periplasm]
   Genes: WP_005009326.1

63. Glycerophosphserine transport via diffusion (extracellular to periplasm)
   Glycerophosphoserine [extracellular space] ⇌ Glycerophosphoserine [periplasm]
   Genes: WP_005009326.1

64. Glucose 6-phosphate transport via diffusion (extracellular to periplasm)
   D-Glucose 6-phosphate [extracellular space] ⇌ D-Glucose 6-phosphate [periplasm]
   Genes: WP_005009326.1

65. Beta D-galactose transport via diffusion (extracellular to periplasm)
   Beta D-Galactose [extracellular space] ⇌ Beta D-Galactose [periplasm]
   Genes: WP_005009326.1

66. D-galactose transport via diffusion (extracellular to periplasm)
   D-Galactose [extracellular space] ⇌ D-Galactose [periplasm]
   Genes: WP_005009326.1

67. D-galacturonate transport via diffusion (extracellular to periplasm)
   D-Galacturonate [extracellular space] ⇌ D-Galacturonate [periplasm]
   Genes: WP_005008668.1 or WP_005009326.1 or WP_005010677.1

68. D-gluconate transport via diffusion (extracellular to periplasm)
   D-Gluconate [extracellular space] ⇌ D-Gluconate [periplasm]
   Genes: WP_005009326.1

69. Glucose transport via diffusion (extracellular to periplasm)
   D-Glucose [extracellular space] ⇌ D-Glucose [periplasm]
   Genes: WP_005007793.1 or WP_005009326.1

70. D-glucuronat transport via diffusion (extracellular to periplasm)
   D-Glucuronate [extracellular space] ⇌ D-Glucuronate [periplasm]
   Genes: WP_005008668.1 or WP_005009326.1 or WP_005010677.1

71. L-glutamine transport via diffusion (extracellular to periplasm)
   L-Glutamine [extracellular space] ⇌ L-Glutamine [periplasm]
   Genes: WP_005009326.1

72. L-glutamate transport via diffusion (extracellular to periplasm)
   L-Glutamate [extracellular space] ⇌ L-Glutamate [periplasm]
   Genes: WP_005009326.1

73. Glyceraldehyde transport via diffusion (extracellular to periplasm)
   D-Glyceraldehyde [extracellular space] ⇌ D-Glyceraldehyde [periplasm]
   Genes: WP_005009326.1

74. Glycine betaine transport via diffusion (extracellular to periplasm)
   Glycine betaine [extracellular space] ⇌ Glycine betaine [periplasm]
   Genes: WP_005009326.1

75. Glycerol-2-phosphate transport via diffusion (extracellular to periplasm)
   Glycerol 2-phosphate [extracellular space] ⇌ Glycerol 2-phosphate [periplasm]
   Genes: WP_005009326.1

76. Glycerol-3-phosphate transport via diffusion (extracellular to periplasm)
   Glycerol 3-phosphate [extracellular space] ⇌ Glycerol 3-phosphate [periplasm]
   Genes: WP_005009326.1

77. Glycolate transport via diffusion (extracellular to periplasm)
   Glycolate [extracellular space] ⇌ Glycolate [periplasm]
   Genes: WP_005009326.1

78. Glycerol transport via diffusion (extracellular to periplasm)
   Glycerol [extracellular space] ⇌ Glycerol [periplasm]
   Genes: WP_005007793.1 or WP_005008668.1 or WP_005009326.1 or WP_005010677.1

79. Glycine transport via diffusion (extracellular to periplasm)
   Glycine [extracellular space] ⇌ Glycine [periplasm]
   Genes: WP_005009326.1

80. Hydrogen peroxide transport via diffusion (external)
   Hydrogen peroxide [extracellular space] ⇌ Hydrogen peroxide [periplasm]
   Genes: WP_005009326.1

81. H2O transport via diffusion (extracellular to periplasm)
   H2O [extracellular space] ⇌ H2O [periplasm]
   Genes: WP_005008668.1 or WP_005008811.1 or WP_005009326.1 or WP_005010677.1 or WP_005011332.1 (can also be spontaneous)

82. H2s transport via diffusion (extracellular to periplasm)
   Hydrogen sulfide [extracellular space] ⇌ Hydrogen sulfide [periplasm]
   Genes: WP_005009326.1

83. Hydrogen transport via diffusion (extracellular to periplasm)
   H2 [extracellular space] ⇌ H2 [periplasm]
   Genes: WP_005008668.1 or WP_005009326.1 or WP_005010677.1

84. 3-hydroxycinnamic acid transport via diffusion (extracellular to periplasm)
   3-hydroxycinnamic acid [extracellular space] ⇌ 3-hydroxycinnamic acid [periplasm]
   Genes: WP_005009326.1

85. L-histidine transport via diffusion (extracellular to periplasm)
   L-Histidine [extracellular space] ⇌ L-Histidine [periplasm]
   Genes: WP_005009326.1

86. L-homoserine transport via diffusion (extracellular to periplasm)
   L-Homoserine [extracellular space] ⇌ L-Homoserine [periplasm]
   Genes: WP_005009326.1

87. 3-(3-hydroxyphenyl)propionate transport via diffusion (extracellular to periplasm)
   3-(3-hydroxy-phenyl)propionate [extracellular space] ⇌ 3-(3-hydroxy-phenyl)propionate [periplasm]
   Genes: WP_005009326.1

88. Proton transport via diffusion (extracellular to periplasm)
   H+ [extracellular space] ⇌ H+ [periplasm]
   Genes: WP_005008668.1 or WP_005009326.1 or WP_005010677.1

89. Hexanoate transport via diffusion (extracellular to periplasm)
   Hexanoate (n-C6:0) [extracellular space] ⇌ Hexanoate (n-C6:0) [periplasm]
   Genes: WP_005009326.1

90. Hypoxanthine transport via diffusion (extracellular to periplasm)
   Hypoxanthine [extracellular space] ⇌ Hypoxanthine [periplasm]
   Genes: WP_005008668.1 or WP_005009326.1 or WP_005010677.1

91. Citrate transport via diffusion extracellular to periplasm
   Isocitrate [extracellular space] ⇌ Isocitrate [periplasm]
   Genes: WP_005007154.1 or WP_005009326.1

92. L-isoleucine transport via diffusion (extracellular to periplasm)
   L-Isoleucine [extracellular space] ⇌ L-Isoleucine [periplasm]
   Genes: WP_005008668.1 or WP_005009326.1 or WP_005010677.1

93. Indole transport via diffusion (extracellular to periplasm)
   Indole [extracellular space] ⇌ Indole [periplasm]
   Genes: WP_005009326.1

94. Inositol transport via diffusion (extracellular to periplasm)
   Myo-Inositol [extracellular space] ⇌ Myo-Inositol [periplasm]
   Genes: WP_005009326.1

95. Isethionate transport via diffusion (extracellular to periplasm)
   Isethionic acid [extracellular space] ⇌ Isethionic acid [periplasm]
   Genes: WP_005008668.1 or WP_005009326.1 or WP_005010677.1

96. Potassium transport via diffusion (extracellular to periplasm)
   Potassium [extracellular space] ⇌ Potassium [periplasm]
   Genes: WP_005008668.1 or WP_005009326.1 or WP_005010677.1

97. Lactose transport via diffusion (extracellular to periplasm)
   Lactose [extracellular space] ⇌ Lactose [periplasm]
   Genes: WP_005009326.1

98. L-leucine transport via diffusion (extracellular to periplasm)
   L-Leucine [extracellular space] ⇌ L-Leucine [periplasm]
   Genes: WP_005008668.1 or WP_005009326.1 or WP_005010677.1

99. L-lactate transport via diffusion (extracellular to periplasm)
   L-Lactate [extracellular space] ⇌ L-Lactate [periplasm]
   Genes: WP_005009326.1

100. L-lysine transport via diffusion (extracellular to periplasm)
   L-Lysine [extracellular space] ⇌ L-Lysine [periplasm]
   Genes: WP_005008668.1 or WP_005009326.1 or WP_005010677.1 or WP_005013442.1

101. D-Malate transport via diffusion (extracellular to periplasm)
   D-Malate [extracellular space] ⇌ D-Malate [periplasm]
   Genes: WP_005009326.1

102. Malate transport via diffusion (extracellular to periplasm)
   L-Malate [extracellular space] ⇌ L-Malate [periplasm]
   Genes: WP_005009326.1

103. Melibiose transport via diffusion (extracellular to periplasm)
   Melibiose [extracellular space] ⇌ Melibiose [periplasm]
   Genes: WP_005009326.1

104. Methanol transport via diffusion (extracellular to periplasm)
   Methanol [extracellular space] ⇌ Methanol [periplasm]
   Genes: WP_005008668.1 or WP_005009326.1 or WP_005010677.1

105. L-methionine transport via diffusion (extracellular to periplasm)
   L-Methionine [extracellular space] ⇌ L-Methionine [periplasm]
   Genes: WP_005009326.1

106. Magnesium (Mg+2) transport via diffusion (extracellular to periplasm)
   Magnesium [extracellular space] ⇌ Magnesium [periplasm]
   Genes: WP_005008668.1 or WP_005009326.1 or WP_005010677.1

107. Minocycline transport via diffusion (extracellular to periplasm)
   Minocycline [extracellular space] ⇌ Minocycline [periplasm]
   Genes: WP_005009326.1

108. S-methyl-L-methionine transport via diffusion (extracellular to periplasm)
   S-Methyl-L-methionine [extracellular space] ⇌ S-Methyl-L-methionine [periplasm]
   Genes: WP_005009326.1

109. Manganese (Mn+2) transport via diffusion (extracellular to periplasm)
   Mn2+ [extracellular space] ⇌ Mn2+ [periplasm]
   Genes: WP_005008668.1 or WP_005009326.1 or WP_005010677.1

110. Molybdate transport via diffusion (extracellular to periplasm)
   Molybdate [extracellular space] ⇌ Molybdate [periplasm]
   Genes: WP_005008668.1 or WP_005009326.1 or WP_005010677.1

111. Methanesulfonate transport via diffusion (extracellular to periplasm)
   Methanesulfonate [extracellular space] ⇌ Methanesulfonate [periplasm]
   Genes: WP_005008668.1 or WP_005009326.1 or WP_005010677.1

112. Nitrious oxide transport via diffusion (extracellular to periplasm)
   Nitrous oxide [extracellular space] ⇌ Nitrous oxide [periplasm]
   Genes: WP_005009326.1

113. Nicotinic acid transport via diffusion (extracellular to periplasm)
   Nicotinate [extracellular space] ⇌ Nicotinate [periplasm]
   Genes: WP_005009326.1

114. Sodium transport via diffusion (extracellular to periplasm)
   Sodium [extracellular space] ⇌ Sodium [periplasm]
   Genes: WP_005008668.1 or WP_005009326.1 or WP_005010677.1

115. Ammonia transport via diffusion (extracellular to periplasm)
   Ammonium [extracellular space] ⇌ Ammonium [periplasm]
   Genes: WP_005008668.1 or WP_005009326.1 or WP_005010677.1 (can also be spontaneous)

116. Nickel transport via diffusion (extracellular to periplasm)
   Nickel [extracellular space] ⇌ Nickel [periplasm]
   Genes: WP_005008668.1 or WP_005009326.1 or WP_005010677.1

117. NMN transport via diffusion (extracellular to periplasm)
   NMN [extracellular space] ⇌ NMN [periplasm]
   Genes: WP_005009326.1

118. Nitrite transport via diffusion (extracellular to periplasm)
   Nitrite [extracellular space] ⇌ Nitrite [periplasm]
   Genes: WP_005008668.1 or WP_005009326.1 or WP_005010677.1

119. Nitrate transport via diffusion (extracellular to periplasm)
   Nitrate [extracellular space] ⇌ Nitrate [periplasm]
   Genes: WP_005008668.1 or WP_005009326.1 or WP_005010677.1

120. Nitric oxide transport via diffusion (extracellular to periplasm)
   Nitric oxide [extracellular space] ⇌ Nitric oxide [periplasm]
   Genes: WP_005009326.1

121. Oxygen transport via diffusion (extracellular to periplasm)
   O2 [extracellular space] ⇌ O2 [periplasm]
   Genes: WP_005009326.1

122. Oxaloacetate transport via diffusion extracellular to periplasm, EC 5.3.2.2
   Oxaloacetate [extracellular space] ⇌ Oxaloacetate [periplasm]
   Genes: WP_005009326.1

123. Octanoate transport via diffusion (extracellular to periplasm)
   Octanoate (n-C8:0) [extracellular space] ⇌ Octanoate (n-C8:0) [periplasm]
   Genes: WP_005009326.1

124. Ornithine transport via diffusion (extracellular to periplasm)
   Ornithine [extracellular space] ⇌ Ornithine [periplasm]
   Genes: WP_005009326.1

125. Orotate transport via diffusion (extracellular to periplasm)
   Orotate [extracellular space] ⇌ Orotate [periplasm]
   Genes: WP_005009326.1

126. Phenethylacetaldehyde transport via diffusion (extracellular to periplasm)
   Phenylacetaldehyde [extracellular space] ⇌ Phenylacetaldehyde [periplasm]
   Genes: WP_005009326.1

127. Phenethylamine transport via diffusion (extracellular to periplasm)
   Phenethylamine [extracellular space] ⇌ Phenethylamine [periplasm]
   Genes: WP_005009326.1

128. L-phenylalanine transport via diffusion (extracellular to periplasm)
   L-Phenylalanine [extracellular space] ⇌ L-Phenylalanine [periplasm]
   Genes: WP_005009326.1

129. Phosphate transport via diffusion (extracellular to periplasm)
   Phosphate [extracellular space] ⇌ Phosphate [periplasm]
   Genes: WP_005008668.1 or WP_005009326.1 or WP_005010677.1

130. Propionate transport via diffusion
   Propionate (n-C3:0) [extracellular space] ⇌ Propionate (n-C3:0) [periplasm]
   Genes: WP_005008668.1 or WP_005009326.1 or WP_005010677.1

131. 3-phenylpropionate transport via diffusion (extracellular to periplasm)
   Phenylpropanoate [extracellular space] ⇌ Phenylpropanoate [periplasm]
   Genes: WP_005009326.1

132. L-Prolinylglycine transport via diffusion (extracellular to periplasm)
   L-Prolinylglycine [extracellular space] ⇌ L-Prolinylglycine [periplasm]
   Genes: WP_005009326.1

133. L-proline transport via diffusion (extracellular to periplasm)
   L-Proline [extracellular space] ⇌ L-Proline [periplasm]
   Genes: WP_005009326.1

134. Putrescine transport via diffusion (extracellular to periplasm)
   Putrescine [extracellular space] ⇌ Putrescine [periplasm]
   Genes: WP_005009326.1

135. Pyridoxamine transport via diffusion (extracellular)
   Pyridoxamine [extracellular space] ⇌ Pyridoxamine [periplasm]
   Genes: WP_005009326.1

136. Pyridoxine transport via diffusion (extracellular)
   Pyridoxine [extracellular space] ⇌ Pyridoxine [periplasm]
   Genes: WP_005009326.1

137. Pyruvate transport via diffusion (extracellular to periplasm)
   Pyruvate [extracellular space] ⇌ Pyruvate [periplasm]
   Genes: WP_005008668.1 or WP_005009326.1 or WP_005010677.1

138. Quinate transport via diffusion (extracellular to periplasm)
   Quinate [extracellular space] ⇌ Quinate [periplasm]
   Genes: WP_005009326.1

139. Raffinose transport transport via diffusion extracellular to periplasm
   Raffinose [extracellular space] ⇌ Raffinose [periplasm]
   Genes: WP_005009326.1

140. L-serine transport via diffusion (extracellular to periplasm)
   L-Serine [extracellular space] ⇌ L-Serine [periplasm]
   Genes: WP_005009326.1

141. Shikimate transport via diffusion (extracellular to periplasm)
   Shikimate [extracellular space] ⇌ Shikimate [periplasm]
   Genes: WP_005009326.1

142. Sulfite transport via diffusion (extracellular to periplasm)
   Sulfite [extracellular space] ⇌ Sulfite [periplasm]
   Genes: WP_005008668.1 or WP_005009326.1 or WP_005010677.1

143. Sulfate transport via diffusion (extracellular to periplasm)
   Sulfate [extracellular space] ⇌ Sulfate [periplasm]
   Genes: WP_005008668.1 or WP_005009326.1 or WP_005010677.1

144. Spermidine transport via diffusion (extracellular to periplasm)
   Spermidine [extracellular space] ⇌ Spermidine [periplasm]
   Genes: WP_005009326.1

145. Succinate transport via diffusion (extracellular to periplasm)
   Succinate [extracellular space] ⇌ Succinate [periplasm]
   Genes: WP_005009326.1

146. Sucrose transport transport via diffusion (extracellular to periplasm)
   Sucrose [extracellular space] ⇌ Sucrose [periplasm]
   Genes: WP_005009326.1

147. Sulfoaceate transport via diffusion (extracellular to periplasm)
   Sulfoacetate [extracellular space] ⇌ Sulfoacetate [periplasm]
   Genes: WP_005008668.1 or WP_005009326.1 or WP_005010677.1

148. D-tartrate transport via diffusion (extracellular to periplasm)
   D-tartrate [extracellular space] ⇌ D-tartrate [periplasm]
   Genes: WP_005009326.1

149. Taurine transport via diffusion (extracellular to periplasm)
   Taurine [extracellular space] ⇌ Taurine [periplasm]
   Genes: WP_005008668.1 or WP_005009326.1 or WP_005010677.1

150. Tetrathionate transport via diffusion extracellular to periplasm
   Tetrathionate [extracellular space] ⇌ Tetrathionate [periplasm]
   Genes: WP_005009326.1

151. Thymidine transport via diffusion (extracellular to periplasm)
   Thymidine [extracellular space] ⇌ Thymidine [periplasm]
   Genes: WP_005009326.1

152. L-threonine transport via diffusion (extracellular to periplasm)
   L-Threonine [extracellular space] ⇌ L-Threonine [periplasm]
   Genes: WP_005009326.1

153. Trimethylamine N-oxide transport via diffusion (extracellular to periplasm)
   Trimethylamine N-oxide [extracellular space] ⇌ Trimethylamine N-oxide [periplasm]
   Genes: WP_005009326.1

154. Trimethylamine transport via diffusion (extracellular to periplasm)
   Trimethylamine [extracellular space] ⇌ Trimethylamine [periplasm]
   Genes: WP_005009326.1

155. Trehalose transport via diffusion (extracellular to periplasm)
   Trehalose [extracellular space] ⇌ Trehalose [periplasm]
   Genes: WP_005009326.1

156. L-tryptophan transport via diffusion (extracellular to periplasm)
   L-Tryptophan [extracellular space] ⇌ L-Tryptophan [periplasm]
   Genes: WP_005009326.1

157. Thiosulfate transport via diffusion (extracellular to periplasm)
   Thiosulfate [extracellular space] ⇌ Thiosulfate [periplasm]
   Genes: WP_005008668.1 or WP_005009326.1 or WP_005010677.1

158. Tetracycline transport via diffusion (extracellular to periplasm)
   Tetracycline [extracellular space] ⇌ Tetracycline [periplasm]
   Genes: WP_005009326.1

159. Tyramine transport via diffusion (extracellular to periplasm)
   Tyramine [extracellular space] ⇌ Tyramine [periplasm]
   Genes: WP_005009326.1

160. L-tyrosine transport via diffusion (extracellular to periplasm)
   L-Tyrosine [extracellular space] ⇌ L-Tyrosine [periplasm]
   Genes: WP_005009326.1 or WP_005010781.1

161. Uracil transport via diffusion (extracellular to periplasm)
   Uracil [extracellular space] ⇌ Uracil [periplasm]
   Genes: WP_005009326.1

162. Urea transport via diffusion (extracellular to periplasm)
   Urea [extracellular space] ⇌ Urea [periplasm]
   Genes: WP_005009326.1

163. L-valine transport via diffusion (extracellular to periplasm)
   L-Valine [extracellular space] ⇌ L-Valine [periplasm]
   Genes: WP_005008668.1 or WP_005009326.1 or WP_005010677.1

164. Xanthine transport via diffusion (extracellular to periplasm)
   Xanthine [extracellular space] ⇌ Xanthine [periplasm]
   Genes: WP_005009326.1

165. Xanthosine transport via diffusion (extracellular to periplasm)
   Xanthosine [extracellular space] ⇌ Xanthosine [periplasm]
   Genes: WP_005009326.1

166. Zinc (Zn+2) transport via diffusion (extracellular to periplasm)
   Zinc [extracellular space] ⇌ Zinc [periplasm]
   Genes: WP_005008668.1 or WP_005009326.1 or WP_005010677.1